A KEGG organism pathway
Organism: Grimontia hollisae (Prokaryotes > Bacteria > other Gammaproteobacteria > Grimontia)
Projected from a reference pathway through KEGG orthologs, so not all of it need apply to this organism.

[Genes]
- AL542_07875: undecaprenyl-phosphate glucose phosphotransferase [K03606; EC 2.7.8.31]
- AL542_04815: undecaprenyl-phosphate alpha-N-acetylglucosaminyl 1-phosphate transferase [K02851; EC 2.7.8.33, 2.7.8.35]
- AL542_08600: serine O-acetyltransferase [K00640; EC 2.3.1.30]

The pathway described above: Exopolysaccharide biosynthesis - Grimontia hollisae
KEGG pathway gho00543
Class: Metabolism > Glycan biosynthesis and metabolism
